Hopanoid biosynthesis in Novipirellula galeiformis

Class: Secondary metabolite biosynthesis. Proteins placed by automatic annotation (unreviewed entries).

Other members. Genes: shc (Pla52o_00600, A0A5C6CRP2)
